One subsystem of 1848904.3 (emmamglass/ProbioticsAndWomensHealth), a genome-scale metabolic model of Capnocytophaga stomatis: 3 reactions and 3 genes.
The model file names no subsystems; reactions are grouped by the subsystem or pathway that their identifiers have in BiGG, VMH, KEGG or MetaCyc, so a group may be only a fragment of its pathway.
Gene identifiers with a prefix, such as phe:Phep_0882, appear to be sequence matches in KEGG and can belong to other species.

1. 3-Fumarylpyruvate Fumarylhydrolase, EC 3.7.1.-, 3.7.1.20, 3.7.1.5
   3-Fumarylpyruvate + H2O -> Pyruvate + Fumarate + H+  (cytosol)
   Genes: phe:Phep_0882

2. 4-Fumarylacetoacetate fumarylhydrola, EC 3.7.1.2
   Fumarylacetoacetate + H2O -> Acetoacetate + H+ + Fumarate  (cytosol)
   Genes: csto:CGC58_01485

3. 3,4-Dihydroxy-L-Phenylalanine:Oxygen 4,5-Oxidoreductase (Recyclizing), EC 1.13.11.-, 1.13.11.29
   L-Dopa + O2 -> 4-(L-Alanin-3-yl)-2-hydroxy-cis,cis-muconate 6-semialdehyde + H+  (cytosol)
   Genes: mtv:RVBD_0781

Genes: phe:Phep_0882, csto:CGC58_01485, mtv:RVBD_0781

Subsystem: Tyrosine metabolism